Regulon: Achn146511 targets
Species: Actinidia chinensis
Database: PlantRegMap
Method: promoter scan with the factor's binding motif, no further support

Genes with the motif in their promoter (337):
Achn000871, Achn001871, Achn003771, Achn004111, Achn004881, Achn005851, Achn006641, Achn008581, Achn008681, Achn009131, Achn009711, Achn009891, Achn010841, Achn011871, Achn011941, Achn012681, Achn013761, Achn014641, Achn019051, Achn020501, Achn021801, Achn024571, Achn025131, Achn025321, Achn025971,
Achn026181, Achn026291, Achn026351, Achn027701, Achn028291, Achn030821, Achn033091, Achn036981, Achn037491, Achn038391, Achn038741, Achn039011, Achn040241, Achn040631, Achn042221, Achn042491, Achn043481, Achn043731, Achn043821, Achn043981, Achn044731, Achn048521, Achn050341, Achn050801, Achn050931,
Achn053981, Achn054031, Achn054051, Achn054171, Achn054371, Achn054961, Achn056261, Achn056481, Achn057361, Achn059231, Achn059421, Achn059671, Achn061051, Achn064311, Achn064811, Achn066981, Achn067571, Achn067841, Achn067911, Achn069341, Achn071851, Achn075191, Achn076781, Achn077141, Achn081611,
Achn082981, Achn083441, Achn083971, Achn084441, Achn085111, Achn085671, Achn086671, Achn086711, Achn087221, Achn087471, Achn088201, Achn088631, Achn088851, Achn089971, Achn090661, Achn091371, Achn093601, Achn099201, Achn100441, Achn100551, Achn101831, Achn102641, Achn103391, Achn103441, Achn105021,
Achn107971, Achn108161, Achn108331, Achn108951, Achn109411, Achn110821, Achn110981, Achn112341, Achn113151, Achn113721, Achn113761, Achn115291, Achn116701, Achn117991, Achn118361, Achn119031, Achn121021, Achn122351, Achn122871, Achn124351, Achn124371, Achn124851, Achn125181, Achn125611, Achn126541,
Achn126811, Achn126921, Achn128421, Achn129091, Achn130161, Achn130301, Achn131261, Achn132081, Achn132301, Achn133391, Achn133491, Achn133501, Achn134381, Achn135111, Achn135351, Achn135361, Achn137451, Achn137641, Achn137661, Achn137931, Achn139641, Achn141351, Achn142381, Achn143071, Achn143401,
Achn144791, Achn145401, Achn147831, Achn148151, Achn150381, Achn151191, Achn151401, Achn151721, Achn152781, Achn154791, Achn154881, Achn155431, Achn158791, Achn158991, Achn161021, Achn161861, Achn163571, Achn163751, Achn166561, Achn166811, Achn166891, Achn167321, Achn170991, Achn171021, Achn171111,
Achn171421, Achn171441, Achn173141, Achn174181, Achn174361, Achn177511, Achn181281, Achn181591, Achn182181, Achn183031, Achn185491, Achn186011, Achn190141, Achn190151, Achn191941, Achn193681, Achn193711, Achn193961, Achn194431, Achn196241, Achn197011, Achn198711, Achn204271, Achn204281, Achn204571,
Achn205941, Achn207071, Achn211391, Achn213361, Achn215461, Achn218151, Achn223031, Achn223611, Achn225571, Achn226821, Achn227531, Achn229001, Achn230661, Achn231471, Achn231541, Achn232461, Achn233001, Achn233131, Achn233341, Achn233791, Achn234541, Achn234701, Achn234721, Achn236291, Achn238221,
Achn238401, Achn239711, Achn239961, Achn240031, Achn242591, Achn243321, Achn244471, Achn246331, Achn248941, Achn250341, Achn250431, Achn252301, Achn253241, Achn253901, Achn255071, Achn255391, Achn256791, Achn257281, Achn257381, Achn259501, Achn263431, Achn265081, Achn265531, Achn267231, Achn267371,
Achn267801, Achn269341, Achn269871, Achn272171, Achn272721, Achn273961, Achn274731, Achn275101, Achn276291, Achn277041, Achn277541, Achn279461, Achn280251, Achn280501, Achn282531, Achn282561, Achn282591, Achn283501, Achn285521, Achn285581, Achn285681, Achn287591, Achn290121, Achn290371, Achn293551,
Achn295101, Achn295691, Achn295971, Achn297251, Achn298521, Achn299901, Achn300281, Achn301891, Achn302241, Achn306641, Achn316231, Achn317281, Achn319281, Achn319551, Achn319831, Achn322791, Achn323921, Achn325371, Achn331381, Achn331411, Achn332401, Achn333471, Achn334601, Achn336551, Achn339941,
Achn343581, Achn347611, Achn348671, Achn351221, Achn352241, Achn353371, Achn354561, Achn356221, Achn357991, Achn358051, Achn359011, Achn363621, Achn363831, Achn364741, Achn365161, Achn365291, Achn367421, Achn368501, Achn368701, Achn368761, Achn369541, Achn371221, Achn371241, Achn372411, Achn372931,
Achn373161, Achn375331, Achn377111, Achn377671, Achn379551, Achn380221, Achn381421, Achn382891, Achn383061, Achn385691, Achn387381, Achn389091
